Organism: Vibrio tetraodonis subsp. pristinus. Proteins placed by automatic annotation (unreviewed entries).

Sub-pathway: L-threonine from L-aspartate
Step 1 of 5: aspartate kinase (EC 2.7.2.4). Genes: GTG28_19525 (A0A6L8LZ59), lysC (GTG28_17925, A0A6L8M1U7)
  L-aspartate + ATP = 4-phospho-L-aspartate + ADP [RHEA:23776]
Step 1 of 5: aspartate kinase (EC 2.7.2.4); homoserine dehydrogenase (EC 1.1.1.3). Genes: GTG28_15850 (A0A6L8LYX8), thrA (GTG28_16910, A0A6L8M1E3)
  L-aspartate + ATP = 4-phospho-L-aspartate + ADP [RHEA:23776]
  L-homoserine + NAD(+) = L-aspartate 4-semialdehyde + NADH + H(+) [RHEA:15757]
  L-homoserine + NADP(+) = L-aspartate 4-semialdehyde + NADPH + H(+) [RHEA:15761]
Step 2 of 5: aspartate-semialdehyde dehydrogenase (EC 1.2.1.11). Genes: asd (GTG28_02255, A0A6L8LPQ6), asd (GTG28_11230, A0A6L8LXG2)
  L-aspartate 4-semialdehyde + phosphate + NADP(+) = 4-phospho-L-aspartate + NADPH + H(+) [RHEA:24284]
Step 4 of 5: homoserine kinase (EC 2.7.1.39). Genes: thrB (GTG28_16915, A0A6L8LXS7)
  L-homoserine + ATP = O-phospho-L-homoserine + ADP + H(+) [RHEA:13985]
Step 5 of 5: threonine synthase (EC 4.2.3.1). Genes: thrC (GTG28_16920, A0A6L8M4Z2)
  O-phospho-L-homoserine + H2O = L-threonine + phosphate [RHEA:10840]

Pathway: L-threonine biosynthesis (amino-acid biosynthesis) in Vibrio tetraodonis subsp. pristinus.
